Organism: Gossypium anomalum. Proteins placed by automatic annotation (unreviewed entries).

Sub-pathway: L-valine from pyruvate
Step 1 of 4: acetolactate synthase (EC 2.2.1.6). Genes: CXB51_006592 (A0A8J5Z025)
  2 pyruvate + H(+) = (2S)-2-acetolactate + CO2 [RHEA:25249]
Step 2 of 4: ketol-acid reductoisomerase (NADP(+)) (EC 1.1.1.86); ketol-acid reductoisomerase [NAD(P)(+)] (EC 1.1.1.383). Genes: CXB51_018672 (A0A8J5YZ98)
  (2R)-2,3-dihydroxy-3-methylbutanoate + NADP(+) = (2S)-2-acetolactate + NADPH + H(+) [RHEA:22068]
  (2R,3R)-2,3-dihydroxy-3-methylpentanoate + NADP(+) = (S)-2-ethyl-2-hydroxy-3-oxobutanoate + NADPH + H(+) [RHEA:13493]

Not placed at a step:
Other members. Genes: CXB51_035567 (A0A8J5XRI8), CXB51_026120 (A0A8J5Z4W9), CXB51_006431 (A0A8J5ZDT8), CXB51_014019 (A0A8J6D003)

Pathway: L-valine biosynthesis (amino-acid biosynthesis) in Gossypium anomalum.
